MapMan bin: Cell cycle organisation > mitosis and meiosis > sister chromatid separation > cohesin regulator complex > component SMC3/TTN7
Species: Trifolium pratense
Database: MapMan bin assignment (PLAZA 5.0)
Identifier: 13.3.4.1.2
Parent bin: Cell cycle organisation > mitosis and meiosis > sister chromatid separation > cohesin regulator complex

Genes assigned to this bin (4):
- TPR.G13308
- TPR.G1293
- TPR.G1242
- TPR.G13306
